Metabolic network bigg_iAF1260 of Escherichia coli (strain K12): one group of reactions.

- Glutathione oxidoreductase (GTHOr): NADP(+) + 2 glutathione <=> NADPH + H(+) + glutathione disulfide [cytoplasm]. Genes: gor
- Sulfite reductase (NADPH2) (SULR): 3 NADPH + 4 H(+) + sulfite => hydrogen sulfide + 3 NADP(+) + 3 H2O [cytoplasm]. Genes: cysI and cysJ
- Glutaredoxin reductase (GRXR): 2 glutathione + Glutaredoxin (oxidized) => glutathione disulfide + Glutaredoxin (reduced) [cytoplasm]. Genes: grxA or grxB or grxC or grxD
- L-methionine-S-oxide reductase (METSOXR1): L-methionine (S)-S-oxide + Thioredoxin => [thioredoxin]-disulfide + L-methionine + H2O [cytoplasm]. Genes: (msrA and trxC) or (msrA and trxA)
- Phosphoadenylyl-sulfate reductase (thioredoxin) (PAPSR): 3'-phosphoadenylyl sulfate + Thioredoxin => [thioredoxin]-disulfide + adenosine 3',5'-bisphosphate + sulfite [cytoplasm]. Genes: (cysH and trxC) or (cysH and trxA)
- Phosphoadenylyl-sulfate reductase (glutaredoxin) (PAPSR2): 3'-phosphoadenylyl sulfate + Glutaredoxin (reduced) => adenosine 3',5'-bisphosphate + sulfite + Glutaredoxin (oxidized) [cytoplasm]. Genes: (cysH and grxA) or (cysH and grxB) or (cysH and grxC) or (cysH and grxD)
- Thioredoxin reductase (NADPH) (TRDR): [thioredoxin]-disulfide + NADPH => NADP(+) + Thioredoxin [cytoplasm]. Genes: (trxC and trxB) or (trxA and trxB)
- L-methionine-R-sulfoxide reductase (METSOXR2): L-methionine (R)-S-oxide + Thioredoxin => [thioredoxin]-disulfide + L-methionine + H2O [cytoplasm]. Genes: (msrB and trxC) or (msrB and trxA)
- Pyruvate dehydrogenase (PDH): CoA + NAD(+) + pyruvate => acetyl-CoA + NADH + CO2 [cytoplasm]. Genes: lpd and aceE and aceF

Group: Oxidoreductases: acting on a sulfur group of donors (EC 1.8)
